One subsystem of AGORA2 Eubacterium sulci ATCC 35585, a genome-scale metabolic model of Eubacterium sulci ATCC 35585, version 2.01: 17 reactions and 12 genes.

1. Glucose dehydrogenase (ubiquinone-8 as acceptor)
   D-glucose [extracellular space] + Water [extracellular space] + Ubiquinone-8 [cytosol] → D-gluconate [extracellular space] + proton [extracellular space] + Ubiquinol-8 [cytosol]

2. gluconokinase, EC 2.7.1.12
   ATP + D-gluconate → 6-Phospho-D-gluconate + ADP + proton  (cytosol)

3. 6-phosphogluconate dehydratase, EC 4.2.1.12
   6-Phospho-D-gluconate → 2-Dehydro-3-deoxy-D-gluconate 6-phosphate + Water  (cytosol)

4. 2-dehydro-3-deoxy-phosphogluconate aldolase, EC 4.1.2.14
   2-Dehydro-3-deoxy-D-gluconate 6-phosphate → Glyceraldehyde 3-phosphate + Pyruvate  (cytosol)

5. 2-Deoxy-D-ribose-5-phosphate acetaldehyde-lyase, EC 4.1.2.4
   2-deoxy-D-ribose 5-phosphate(2-) ⇌ Acetaldehyde + Glyceraldehyde 3-phosphate  (cytosol)
   Genes: g.216330.CDS.890

6. Transaldolase, EC 2.2.1.2
   Glyceraldehyde 3-phosphate + Sedoheptulose 7-phosphate ⇌ D-Erythrose 4-phosphate + D-Fructose 6-phosphate  (cytosol)

7. Sedoheptulose 1,7-bisphosphate D-glyceraldehyde-3-phosphate-lyase, EC 4.1.2.13
   Sedoheptulose 1,7-bisphosphate ⇌ Dihydroxyacetone phosphate + D-Erythrose 4-phosphate  (cytosol)
   Genes: g.216330.CDS.402

8. Transketolase, EC 2.2.1.1
   D-Erythrose 4-phosphate + D-xylulose 5-phosphate(2-) ⇌ D-Fructose 6-phosphate + Glyceraldehyde 3-phosphate  (cytosol)
   Genes: g.216330.CDS.1176 or g.216330.CDS.1413

9. Transketolase, EC 2.2.1.1
   alpha-D-Ribose 5-phosphate + D-xylulose 5-phosphate(2-) ⇌ Glyceraldehyde 3-phosphate + Sedoheptulose 7-phosphate  (cytosol)
   Genes: g.216330.CDS.1176 or g.216330.CDS.1413

10. ATPSedoheptulose 7-phosphate 1-phosphotransferase, EC 2.7.1.11
   ATP + Sedoheptulose 7-phosphate → ADP + proton + Sedoheptulose 1,7-bisphosphate  (cytosol)
   Genes: g.216330.CDS.147

11. Phosphopentomutase, EC 5.4.2.-, 5.4.2.2, 5.4.2.7
   alpha-D-Ribose 1-phosphate ⇌ alpha-D-Ribose 5-phosphate  (cytosol)
   Genes: g.216330.CDS.44 or g.216330.CDS.992

12. Phosphoribosylpyrophosphate Synthetase, EC 2.7.6.1
   ATP + alpha-D-Ribose 5-phosphate ⇌ AMP + proton + 5-Phospho-alpha-D-ribose 1-diphosphate  (cytosol)
   Genes: g.216330.CDS.400

13. Ribose-5-Phosphate Isomerase, EC 5.3.1.6
   alpha-D-Ribose 5-phosphate ⇌ D-ribulose 5-phosphate(2-)  (cytosol)
   Genes: g.216330.CDS.1170

14. Ribulose 5-Phosphate 3-Epimerase, EC 5.1.3.1
   D-ribulose 5-phosphate(2-) ⇌ D-xylulose 5-phosphate(2-)  (cytosol)
   Genes: g.216330.CDS.184

15. D-Ribulokinase, EC 2.7.1.47
   ATP + D-ribulose → ADP + proton + D-ribulose 5-phosphate(2-)  (cytosol)
   Genes: g.216330.CDS.374

16. Xylitol Dehydrogenase (D-Xyulose-Forming), EC 1.1.1.9
   Nicotinamide adenine dinucleotide + xylitol ⇌ proton + Nicotinamide adenine dinucleotide - reduced + D-xylulose  (cytosol)
   Genes: g.216330.CDS.164

17. 2-Deoxy-D-Ribose 1-Phosphate 1, 5-Phosphomutase Ec:5.4.2.7
   2-Deoxy-D-ribose 1-phosphate ⇌ 2-deoxy-D-ribose 5-phosphate(2-)  (cytosol)
   Genes: g.216330.CDS.44 or g.216330.CDS.992

Genes: g.216330.CDS.890, g.216330.CDS.402, g.216330.CDS.147, g.216330.CDS.44, g.216330.CDS.992, g.216330.CDS.400, g.216330.CDS.374, g.216330.CDS.184, g.216330.CDS.1170, g.216330.CDS.1176, g.216330.CDS.1413, g.216330.CDS.164

Subsystem: Pentose phosphate pathway